Organism: Oryza sativa Japonica Group
Source: MapMan bin assignment (MapMan store resource 541)

Genes assigned to this bin (1):
- LOC4347566 (protein farnesyltransferase/geranylgeranyltransferase type-1 subunit alpha)

MapMan bin: Protein modification > lipidation > Cys-linked prenylation > type-I protein prenyltransferase heterodimer > subunit alpha
Identifier: 18.3.2.1.1
Parent bin: Protein modification > lipidation > Cys-linked prenylation > type-I protein prenyltransferase heterodimer
